UDP-alpha-D-glucuronate biosynthesis in Aeromicrobium chenweiae

Class: Nucleotide-sugar biosynthesis. Proteins placed by automatic annotation (unreviewed entries).

Sub-pathway: UDP-alpha-D-glucuronate from UDP-alpha-D-glucose
Step 1 of 1: UDP-glucose 6-dehydrogenase (EC 1.1.1.22). Genes: C3E78_00515 (A0A2S0WHN7)
  UDP-alpha-D-glucose + 2 NAD(+) + H2O = UDP-alpha-D-glucuronate + 2 NADH + 3 H(+) [RHEA:23596]
